# TACR1
Organism: Homo sapiens
Evidence: text mining, prediction, high-throughput screens or automatic expansion of pathway diagrams; not curated as such by hand
Identifier: P25103
Protein name: Substance-P receptor

Text-mined or predicted regulation:
NFKB1 complex induces transcription of TACR1 [ExTRI; PMID 12594338, 12734344]
NFKB1+NFKB2 complex induces transcription of TACR1 [ExTRI; PMID 12594338, 12734344]
NFKB1+REL complex induces transcription of TACR1 [ExTRI; PMID 12594338, 12734344]
NFKB1+RELA complex induces transcription of TACR1 [ExTRI; PMID 12594338, 12734344]
NFKB1+RELB complex induces transcription of TACR1 [ExTRI; PMID 12594338, 12734344]
NFKB2 complex induces transcription of TACR1 [ExTRI; PMID 12594338, 12734344]
NFKB2+REL complex induces transcription of TACR1 [ExTRI; PMID 12594338, 12734344]
NFKB2+RELA complex induces transcription of TACR1 [ExTRI; PMID 12594338, 12734344]
NFKB2+RELB complex induces transcription of TACR1 [ExTRI; PMID 12594338, 12734344]
REL complex induces transcription of TACR1 [ExTRI; PMID 12594338, 12734344]
RELA complex induces transcription of TACR1 [ExTRI; PMID 12594338, 12734344]
RELA+RELB complex induces transcription of TACR1 [ExTRI; PMID 12594338, 12734344]
RELB complex induces transcription of TACR1 [ExTRI; PMID 12594338, 12734344]
REL+RELA complex induces transcription of TACR1 [ExTRI; PMID 12594338, 12734344]
REL+RELB complex induces transcription of TACR1 [ExTRI; PMID 12594338, 12734344]
HSF1 (Heat shock factor protein 1) induces transcription of TACR1 [ExTRI; PMID 17519035]
Transcription factors without a cited paper, each regulates transcription of TACR1: CEBPA, CTCF, ESR1, FOXA1, GATA2, GATA3, HNF4A, PRDM14, STAT1, TAL1, TFAP2C, TP53, ZNF263 [PAZAR, DoRothEA confidence D]; MEIS1 [ReMap, DoRothEA confidence D]; NFKB1 [RegNetwork, TRED, DoRothEA confidence D]